Pathway: Arginine biosynthesis - Geobacillus icigianus
KEGG pathway gic00220
Organism: Geobacillus icigianus (Prokaryotes > Bacteria > Bacilli > Geobacillus)
Derived from the reference map by orthology, which does not show that the pathway is active here.
Only part of this genome's gene assignments is listed here.
Class: Metabolism > Amino acid metabolism

Urea cycle (module M00029, partly present):
1) Ammonia => Carbamoyl phosphate. Reaction R00149.
2) Carbamoyl phosphate + L-Ornithine => L-Citrulline. Carbamoyl phosphate + L-Ornithine <=> Orthophosphate + L-Citrulline (R01398, EC 2.1.3.3). Catalysed by ornithine carbamoyltransferase: argF (ACPVTF_04800).
3) L-Citrulline + L-Aspartate => N-(L-Arginino)succinate. Reaction R01954.
4) N-(L-Arginino)succinate => L-Arginine + Fumarate. N-(L-Arginino)succinate <=> Fumarate + L-Arginine (R01086, EC 4.3.2.1). Catalysed by argininosuccinate lyase: argH (ACPVTF_14140).
5) L-Arginine => L-Ornithine + Urea. L-Arginine + H2O <=> L-Ornithine + Urea (R00551, EC 3.5.3.1). Catalysed by arginase: rocF (ACPVTF_00900).

Further reactions:
- N-Acetyl-L-glutamate => N-Acetyl-L-glutamate 5-phosphate. ATP + N-Acetyl-L-glutamate <=> ADP + N-Acetyl-L-glutamate 5-phosphate (R02649, EC 2.7.2.8). Catalysed by acetylglutamate kinase: argB (ACPVTF_04780).
- N-Acetyl-L-glutamate 5-phosphate => N-Acetyl-L-glutamate 5-semialdehyde. N-Acetyl-L-glutamate 5-semialdehyde + Orthophosphate + NADP+ <=> N-Acetyl-L-glutamate 5-phosphate + NADPH + H+ (R03443, EC 1.2.1.38). Catalysed by N-acetyl-gamma-glutamyl-phosphate reductase: argC (ACPVTF_04770).
- Ammonia => L-Glutamine. ATP + L-Glutamate + Ammonia <=> ADP + Orthophosphate + L-Glutamine (R00253, EC 6.3.1.2). Catalysed by glutamine synthetase: glnA (ACPVTF_07450), glnA (ACPVTF_09845).
- L-Glutamine => Ammonia. L-Glutamine + H2O <=> L-Glutamate + Ammonia (R00256, EC 3.5.1.2). Catalysed by glutaminase: glsA (ACPVTF_08085); phosphoribosylformylglycinamidine synthase subunit PurQ / glutaminase: purQ (ACPVTF_01570).
- Urea => Ammonia + HCO3-. Urea + 2 H2O <=> HCO3- + 2 Ammonia (R13420, EC 3.5.1.5). Catalysed by urease subunit alpha: ureC (ACPVTF_08720).
